A KEGG organism pathway
Organism: Caldicellulosiruptor acetigenus 6A (Prokaryotes > Bacteria > other Bacillota > Caldicellulosiruptor)
Genes are placed on KEGG's reference pathway by orthology. The organism may not use every step.

## Reactions
- L-Methionine => S-Adenosyl-L-methionine. Orthophosphate + Diphosphate + S-Adenosyl-L-methionine <=> ATP + L-Methionine + H2O (R00177, EC 2.5.1.6). Catalysed by S-adenosylmethionine synthetase: Calla_0897.
- cis-beta-D-Glucosyl-2-hydroxycinnamate => cis-2-Hydroxycinnamate. cis-beta-D-Glucosyl-2-hydroxycinnamate + H2O <=> cis-2-Hydroxycinnamate + D-Glucose (R04998, EC 3.2.1.21). Catalysed by beta-glucosidase: Calla_0066; beta-glucosidase: Calla_0253.

Name of this pathway: Biosynthesis of various plant secondary metabolites - Caldicellulosiruptor acetigenus 6A
KEGG pathway clc00999
Class: Metabolism > Biosynthesis of other secondary metabolites
